One subsystem of EMBL GEMs Nocardia niwae NBRC 108934 DSM 45340, a genome-scale metabolic model of Nocardia niwae NBRC 108934 DSM 45340: 11 reactions and 6 genes.
The model file names no subsystems; reactions are grouped by the subsystem or pathway that their identifiers have in BiGG, VMH, KEGG or MetaCyc, so a group may be only a fragment of its pathway.

1. Aldehyde dehydrogenase  propanal  NAD
   H2O + NAD+ + Propanal => 2 H+ + NADH + Propionate (n-C3:0)  (cytosol)
   Genes: WP_063016585.1

2. Aldehyde dehydrogenase  aminoacetaldehyde  NAD
   H2O + NAD+ + Aminoacetaldehyde => Glycine + H+ + NADH  (cytosol)
   Genes: WP_063016585.1

3. Aldehyde dehydrogenase  hexanal  NAD, EC 1.2.1.3, 1.2.1.36, 1.2.1.48
   H2O + NAD+ + Hexanal => 2 H+ + Hexanoate (n-C6:0) + NADH  (cytosol)
   Genes: WP_063016585.1

4. Arabinose reductase, EC 1.1.1.2, 1.1.1.21
   L-Arabinose + H+ + NADPH <=> NADP+ + L Arabinitol  (cytosol)
   Genes: WP_063024734.1

5. Beta glucosidase  cellobiose, EC 3.2.1.21, 3.2.1.74
   H2O + Cellobiose => 2 D-Glucose  (extracellular space)
   Genes: WP_063024635.1

6. Beta glucosidase  methyl alpha D glucoside, EC 3.2.1.21
   H2O + Alpha Methyl D glucoside => D-Glucose + Methanol  (extracellular space)
   Genes: WP_063024635.1

7. Beta glucosidase, EC 3.2.1.21
   H2O + Beta Methylglucoside => D-Glucose + Methanol  (extracellular space)
   Genes: WP_063024635.1

8. FORAMD, EC 3.5.1.49
   H2O + Formamide => Formate + Ammonium  (cytosol)
   Genes: WP_063020181.1

9. Glyoxalate carboligase, EC 4.1.1.47
   2 Glyoxylate + H+ => CO2 + 2 Hydroxy 3 oxopropanoate  (cytosol)
   Genes: WP_063020548.1

10. 2 hydroxy 3 oxopropionate reductase  NAD, EC 1.1.1, 1.1.1.60
   (R)-Glycerate + NAD+ <=> H+ + NADH + 2 Hydroxy 3 oxopropanoate  (cytosol)

11. Tartrate decarboxylase, EC 4.1.1.73
   H+ + L-tartrate => CO2 + (R)-Glycerate  (cytosol)
   Genes: WP_063021166.1

Subsystem: Carbohydrates and related molecules